Organism: Homo sapiens
Evidence: text mining, prediction, high-throughput screens or automatic expansion of pathway diagrams; not curated as such by hand

Text-mined or predicted regulation:
- HNF4A (Hepatocyte nuclear factor 4-alpha) induces transcription of [this gene product] [ExTRI, GEREDB; PMID 17101323, 19671543, 21403839]
- KAT7 (Histone acetyltransferase KAT7) induces transcription of [this gene product] [ExTRI; PMID 17143014]
- Transcription factors without a cited paper, each regulates transcription of [this gene product]: EGR1 [JASPAR, PAZAR, DoRothEA confidence C]; EPAS1, STAT1, TFAP2C, VDR [PAZAR, DoRothEA confidence D]; SPI1 [ARACNe-GTEx, PAZAR, DoRothEA confidence D]; TP53 [RegNetwork, TRED, DoRothEA confidence D]; ZNF639 [ReMap, DoRothEA confidence D]

Target: S100A4
Identifier: P26447
Protein name: Protein S100-A4